Organism: Nocardioides kongjuensis. Proteins placed by automatic annotation (unreviewed entries).

Sub-pathway: L-tryptophan from chorismate
Step 2 of 5: anthranilate phosphoribosyltransferase (EC 2.4.2.18). Genes: trpD (BJ958_001849, A0A852R651)
  N-(5-phospho-beta-D-ribosyl)anthranilate + diphosphate = 5-phospho-alpha-D-ribose 1-diphosphate + anthranilate [RHEA:11768]
Step 4 of 5: indole-3-glycerol-phosphate synthase (EC 4.1.1.48). Genes: trpC (BJ958_001745, A0A852RI22)
  1-(2-carboxyphenylamino)-1-deoxy-D-ribulose 5-phosphate + H(+) = (1S,2R)-1-C-(indol-3-yl)glycerol 3-phosphate + CO2 + H2O [RHEA:23476]
Step 5 of 5: tryptophan synthase (EC 4.2.1.20). Genes: trpA (BJ958_001743, A0A852RAV0), trpB (BJ958_001744, A0A852RHP4), trpB (BJ958_004984, A0A852RSD5)
  (1S,2R)-1-C-(indol-3-yl)glycerol 3-phosphate + L-serine = D-glyceraldehyde 3-phosphate + L-tryptophan + H2O [RHEA:10532]

Pathway: L-tryptophan biosynthesis (amino-acid biosynthesis) in Nocardioides kongjuensis.
